A KEGG organism pathway
Organism: Candidatus Hamiltonella defensa (Acyrthosiphon pisum) (Prokaryotes > Bacteria > Enterobacteria > Williamhamiltonella)
The steps and any description are KEGG's general ones. This genome's genes are matched to them by orthology.

Reaction sequence 1:
(1) Phosphatidate => CDP-diacylglycerol. CTP + Phosphatidate <=> Diphosphate + CDP-diacylglycerol (R01799, EC 2.7.7.41). Catalysed by phosphatidate cytidylyltransferase: cdsA (HDEF_0594).
(2) CDP-diacylglycerol => Phosphatidylserine. CDP-diacylglycerol + L-Serine <=> CMP + Phosphatidylserine (R01800, EC 2.7.8.8). Catalysed by CDP-diacylglycerol---serine O-phosphatidyltransferase: pssA (HDEF_0866).
(3) Phosphatidylserine => Phosphatidylethanolamine. Phosphatidylserine <=> Phosphatidylethanolamine + CO2 (R02055, EC 4.1.1.65). Catalysed by phosphatidylserine decarboxylase: psd (HDEF_0478).

Further reactions:
1,2-Diacyl-sn-glycerol => Phosphatidate. ATP + 1,2-Diacyl-sn-glycerol <=> ADP + Phosphatidate (R02240, EC 2.7.1.107). Catalysed by diacylglycerol kinase (ATP): HDEF_0227.
Phosphatidylcholine => 1-Acyl-sn-glycero-3-phosphocholine. Phosphatidylcholine + H2O <=> 1-Acyl-sn-glycero-3-phosphocholine + Fatty acid (R01315, EC 3.1.1.4). Catalysed by phospholipase A1/A2: pldA (HDEF_1313).
Phosphatidylcholine => 2-Acyl-sn-glycero-3-phosphocholine. Phosphatidylcholine + H2O <=> 2-Acyl-sn-glycero-3-phosphocholine + Fatty acid (R01316, EC 3.1.1.32). Catalysed by phospholipase A1/A2: pldA.
sn-Glycerol 3-phosphate <=> Glycerone phosphate. sn-Glycerol 3-phosphate + NAD+ <=> Glycerone phosphate + NADH + H+ (R00842, EC 1.1.1.94). Catalysed by glycerol-3-phosphate dehydrogenase (NAD(P)+): fusion of serine acetyltransferase (HDEF_0792).
1-Acyl-sn-glycerol 3-phosphate => Phosphatidate. Phosphatidate + CoA <=> 1-Acyl-sn-glycerol 3-phosphate + Acyl-CoA (R02241, EC 2.3.1.51). Catalysed by 1-acyl-sn-glycerol-3-phosphate acyltransferase: plsC (HDEF_0802).
sn-Glycerol 3-phosphate <=> Glycerone phosphate. sn-Glycerol 3-phosphate + NADP+ <=> Glycerone phosphate + NADPH + H+ (R00844, EC 1.1.1.94). Catalysed by glycerol-3-phosphate dehydrogenase (NAD(P)+): fusion of serine acetyltransferase.
sn-Glycerol 3-phosphate => 1-Acyl-sn-glycerol 3-phosphate. sn-Glycerol 3-phosphate + Acyl-CoA <=> 1-Acyl-sn-glycerol 3-phosphate + CoA (R00851, EC 2.3.1.15). Catalysed by glycerol-3-phosphate O-acyltransferase: plsB (HDEF_0089).
sn-Glycerol 3-phosphate => CDP-glycerol. CTP + sn-Glycerol 3-phosphate <=> Diphosphate + CDP-glycerol (R00856, EC 2.7.7.39). Catalysed by glycerol-3-phosphate cytidylyltransferase: HDEF_0194.
Phosphatidylserine => 2-Acyl-sn-glycero-3-phosphoserine. Phosphatidylserine + H2O <=> 2-Acyl-sn-glycero-3-phosphoserine + Fatty acid (R04034, EC 3.1.1.32). Catalysed by phospholipase A1/A2: pldA.
Phosphatidylethanolamine => 1-Acyl-sn-glycero-3-phosphoethanolamine. Phosphatidylethanolamine + H2O <=> 1-Acyl-sn-glycero-3-phosphoethanolamine + Fatty acid (R02053, EC 3.1.1.4). Catalysed by phospholipase A1/A2: pldA.
Phosphatidylethanolamine => 2-Acyl-sn-glycero-3-phosphoethanolamine. Phosphatidylethanolamine + H2O <=> 2-Acyl-sn-glycero-3-phosphoethanolamine + Fatty acid (R02054, EC 3.1.1.32). Catalysed by phospholipase A1/A2: pldA.
CDP-diacylglycerol => Phosphatidylglycerophosphate. CDP-diacylglycerol + sn-Glycerol 3-phosphate <=> CMP + Phosphatidylglycerophosphate (R01801, EC 2.7.8.5). Catalysed by CDP-diacylglycerol---glycerol-3-phosphate 3-phosphatidyltransferase: pgsA (HDEF_1530).
Phosphatidylglycerophosphate => Phosphatidylglycerol. Phosphatidylglycerophosphate + H2O <=> Phosphatidylglycerol + Orthophosphate (R02029, EC 3.1.3.27). Catalysed by phosphatidylglycerophosphatase A: pgpA (HDEF_1927); phosphatidylglycerophosphatase B: pgpB (HDEF_0117).
Phosphatidylglycerol => Cardiolipin. 2 Phosphatidylglycerol <=> Cardiolipin + Glycerol (R07390, EC 2.7.8.-). Catalysed by cardiolipin synthase A/B: cls (HDEF_2064).

The pathway described above: Glycerophospholipid metabolism - Candidatus Hamiltonella defensa (Acyrthosiphon pisum)
KEGG pathway hde00564
Class: Metabolism > Lipid metabolism

Modules complete in this genome:
Phosphatidylethanolamine (PE) biosynthesis, PA => PS => PE (M00093)
